MapMan bin: Protein translocation > nucleus > nucleocytoplasmic transport > cargo receptor activities > import karyopherin (IMPA)
Species: Capsicum annuum
Database: MapMan bin assignment (PLAZA 5.0)
Identifier: 23.5.1.2.1
Parent bin: Protein translocation > nucleus > nucleocytoplasmic transport > cargo receptor activities

Genes assigned to this bin (5):
CAN.G368.3, CAN.G1280.17, CAN.G193.16, CAN.G197.20, CAN.G1076.34
